Citrate cycle (TCA cycle) - Gloeothece verrucosa
KEGG pathway cyj00020
Organism: Gloeothece verrucosa (Prokaryotes > Bacteria > Cyanobacteriota > Gloeothece)
Projected from a reference pathway through KEGG orthologs, so not all of it need apply to this organism.
Class: Metabolism > Carbohydrate metabolism

The citrate cycle (TCA cycle, Krebs cycle) is an important aerobic pathway for the final steps of the oxidation of carbohydrates and fatty acids. The cycle starts with acetyl-CoA, the activated form of acetate, derived from glycolysis and pyruvate oxidation for carbohydrates and from beta oxidation of fatty acids. The two-carbon acetyl group in acetyl-CoA is transferred to the four-carbon compound of oxaloacetate to form the six-carbon compound of citrate. In a series of reactions two carbons in citrate are oxidized to CO2 and the reaction pathway supplies NADH for use in the oxidative phosphorylation and other metabolic processes. The pathway also supplies important precursor metabolites including 2-oxoglutarate. At the end of the cycle the remaining four-carbon part is transformed back to oxaloacetate. According to the genome sequence data, many organisms seem to lack genes for the full cycle, but contain genes for specific segments.

## Citrate cycle, first carbon oxidation, oxaloacetate => 2-oxoglutarate (module M00010, complete in this genome)
1) Oxaloacetate + Acetyl-CoA <=> Citrate. Citrate + CoA <=> Acetyl-CoA + H2O + Oxaloacetate (R00351, EC 2.3.3.1). Catalysed by citrate synthase: Cyan7822_2117.
2) Citrate <=> Isocitrate. Citrate <=> cis-Aconitate + H2O (R01325, EC 4.2.1.3). Catalysed by aconitate hydratase 2 / 2-methylisocitrate dehydratase: Cyan7822_0752. Then: Isocitrate <=> cis-Aconitate + H2O (R01900, EC 4.2.1.3). Catalysed by aconitate hydratase 2 / 2-methylisocitrate dehydratase: Cyan7822_0752. Alternatively: Citrate <=> Isocitrate (R01324, EC 4.2.1.3). Catalysed by aconitate hydratase 2 / 2-methylisocitrate dehydratase: Cyan7822_0752.
3) Isocitrate => 2-Oxoglutarate. Isocitrate + NADP+ <=> Oxalosuccinate + NADPH + H+ (R01899, EC 1.1.1.42). Catalysed by isocitrate dehydrogenase: Cyan7822_1400. Then: Oxalosuccinate <=> 2-Oxoglutarate + CO2 (R00268, EC 1.1.1.42). Catalysed by isocitrate dehydrogenase: Cyan7822_1400. Alternatively: Isocitrate + NADP+ <=> 2-Oxoglutarate + CO2 + NADPH + H+ (R00267, EC 1.1.1.42). Catalysed by isocitrate dehydrogenase: Cyan7822_1400. Alternatively: Isocitrate + NAD+ <=> 2-Oxoglutarate + CO2 + NADH + H+ (R00709, EC 1.1.1.41). Catalysed by isocitrate dehydrogenase (NAD+): Cyan7822_1605.

## Pyruvate oxidation, pyruvate => acetyl-CoA (module M00307, complete in this genome)
1) Pyruvate + Thiamin diphosphate => 2-(alpha-Hydroxyethyl)thiamine diphosphate. Pyruvate + Thiamin diphosphate <=> 2-(alpha-Hydroxyethyl)thiamine diphosphate + CO2 (R00014, EC 1.2.4.1). Catalysed by pyruvate dehydrogenase E1 component subunit alpha: Cyan7822_1703; pyruvate dehydrogenase E1 component subunit beta: Cyan7822_2730.
2) 2-(alpha-Hydroxyethyl)thiamine diphosphate + Enzyme N6-(lipoyl)lysine <=> [Dihydrolipoyllysine-residue acetyltransferase] S-acetyldihydrolipoyllysine + Thiamin diphosphate (R03270, EC 1.2.4.1). Catalysed by pyruvate dehydrogenase E1 component subunit alpha: Cyan7822_1703; pyruvate dehydrogenase E1 component subunit beta: Cyan7822_2730.
3) [Dihydrolipoyllysine-residue acetyltransferase] S-acetyldihydrolipoyllysine <=> Acetyl-CoA + Enzyme N6-(dihydrolipoyl)lysine. Acetyl-CoA + Enzyme N6-(dihydrolipoyl)lysine <=> CoA + [Dihydrolipoyllysine-residue acetyltransferase] S-acetyldihydrolipoyllysine (R02569, EC 2.3.1.12). Catalysed by pyruvate dehydrogenase E2 component (dihydrolipoyllysine-residue acetyltransferase): Cyan7822_4864.
Alternative to steps 1-3: Pyruvate => Acetyl-CoA. Pyruvate + CoA + NAD+ <=> Acetyl-CoA + CO2 + NADH + H+ (R00209, EC 1.2.1.104). Catalysed by pyruvate dehydrogenase E1 component subunit alpha: Cyan7822_1703; pyruvate dehydrogenase E1 component subunit beta: Cyan7822_2730; dihydrolipoyl dehydrogenase: Cyan7822_1909; pyruvate dehydrogenase E2 component (dihydrolipoyllysine-residue acetyltransferase): Cyan7822_4864. Alternatively: 2 Reduced ferredoxin + Acetyl-CoA + CO2 + 2 H+ <=> 2 Oxidized ferredoxin + Pyruvate + CoA (R01196, EC 1.2.7.1). Catalysed by pyruvate-ferredoxin/flavodoxin oxidoreductase: Cyan7822_3035. Alternatively: Pyruvate + CoA + Oxidized flavodoxin <=> Acetyl-CoA + CO2 + Reduced flavodoxin (R10866, EC 1.2.8.1). Catalysed by pyruvate-ferredoxin/flavodoxin oxidoreductase: Cyan7822_3035.
4) Enzyme N6-(dihydrolipoyl)lysine <=> Enzyme N6-(lipoyl)lysine. Enzyme N6-(dihydrolipoyl)lysine + NAD+ <=> Enzyme N6-(lipoyl)lysine + NADH + H+ (R07618, EC 1.8.1.4). Catalysed by dihydrolipoyl dehydrogenase: Cyan7822_1909.

## Citrate cycle (TCA cycle, Krebs cycle) (module M00009, partly present)
1) Acetyl-CoA + Oxaloacetate <=> Citrate. Reaction R00351 (Cyan7822_2117), as in step 1 of module M00010.
2) Citrate <=> Isocitrate. Reaction R01325 (Cyan7822_0752), as in step 2 of module M00010. Then: Reaction R01900 (Cyan7822_0752), as in step 2 of module M00010. Alternatively: Reaction R01324 (Cyan7822_0752), as in step 2 of module M00010.
3) Isocitrate => 2-Oxoglutarate. Reaction R01899 (Cyan7822_1400), as in step 3 of module M00010. Then: Reaction R00268 (Cyan7822_1400), as in step 3 of module M00010. Alternatively: Reaction R00267 (Cyan7822_1400), as in step 3 of module M00010. Alternatively: Reaction R00709 (Cyan7822_1605), as in step 3 of module M00010.
4) 2-Oxoglutarate + Enzyme N6-(lipoyl)lysine => [Dihydrolipoyllysine-residue succinyltransferase] S-succinyldihydrolipoyllysine. Reaction R00621 then R03316 or R01700. No gene is listed for this step.
5) [Dihydrolipoyllysine-residue succinyltransferase] S-succinyldihydrolipoyllysine <=> Succinyl-CoA + Enzyme N6-(dihydrolipoyl)lysine. Reaction R02570. No gene is listed for this step.
6) Enzyme N6-(dihydrolipoyl)lysine <=> Enzyme N6-(lipoyl)lysine. Reaction R07618 (Cyan7822_1909), as in step 4 of module M00307.
7) Succinyl-CoA <=> Succinate. ATP + Succinate + CoA <=> ADP + Orthophosphate + Succinyl-CoA (R00405, EC 6.2.1.5). Catalysed by succinyl-CoA synthetase alpha subunit: Cyan7822_3783; succinyl-CoA synthetase beta subunit: Cyan7822_3782.
8) Succinate <=> Fumarate. Quinone + Succinate <=> Hydroquinone + Fumarate (R02164, EC 1.3.5.1). Catalysed by succinate dehydrogenase flavoprotein subunit: Cyan7822_3071; succinate dehydrogenase iron-sulfur subunit: Cyan7822_1551; succinate dehydrogenase cytochrome b subunit: Cyan7822_1072.
9) Fumarate <=> (S)-Malate. (S)-Malate <=> Fumarate + H2O (R01082, EC 4.2.1.2). Catalysed by fumarate hydratase, class II: Cyan7822_2824.
10) (S)-Malate <=> Oxaloacetate. (S)-Malate + NAD+ <=> Oxaloacetate + NADH + H+ (R00342, EC 1.1.1.37). Catalysed by malate dehydrogenase: Cyan7822_3004.

## Further reactions
Oxaloacetate => Phosphoenolpyruvate. ATP + Oxaloacetate <=> ADP + Phosphoenolpyruvate + CO2 (R00341, EC 4.1.1.49). Catalysed by phosphoenolpyruvate carboxykinase (ATP): Cyan7822_5417.

## Compounds on the reference map, across all species
Pyruvate; Acetyl-CoA; 2-Oxoglutarate; Oxaloacetate; Succinate; Thiamin diphosphate; Phosphoenolpyruvate; Succinyl-CoA; Fumarate; (S)-Malate; Citrate; Isocitrate; cis-Aconitate; 2-(alpha-Hydroxyethyl)thiamine diphosphate; Oxalosuccinate; 3-Carboxy-1-hydroxypropyl-ThPP; Enzyme N6-(lipoyl)lysine; Enzyme N6-(dihydrolipoyl)lysine; [Dihydrolipoyllysine-residue succinyltransferase] S-succinyldihydrolipoyllysine; [Dihydrolipoyllysine-residue acetyltransferase] S-acetyldihydrolipoyllysine

## Modules complete in this genome
Citrate cycle, first carbon oxidation, oxaloacetate => 2-oxoglutarate (M00010)
Gluconeogenesis, oxaloacetate => fructose-6P (M00003)
Pyruvate oxidation, pyruvate => acetyl-CoA (M00307)

## Related pathways
Glycolysis / Gluconeogenesis; Ascorbate and aldarate metabolism; Fatty acid biosynthesis; Fatty acid degradation; Oxidative phosphorylation; Arginine biosynthesis; Alanine, aspartate and glutamate metabolism; Valine, leucine and isoleucine degradation; Tyrosine metabolism; D-Amino acid metabolism; Glyoxylate and dicarboxylate metabolism
